IP3 and IP4 transport between cytosol and nucleus

Organism: Danio rerio
Source: Reactome R-DRE-1855196; GO: myo-inositol phosphate transport (GO:0033271)

Inferred computationally, by protein orthology, from the curated human pathway; names of forms and residue numbers follow that pathway's proteins.

Part of: Inositol phosphate metabolism

PMID: 12027805, 12747803

Steps (the source gives no order):

Step 1: I(1,4,5)P3 transports from the cytosol to the nucleus
Equation: IP3 [cytosol] -> IP3 [nucleoplasm]
Enzyme or catalyst: Nuclear Pore Complex (NPC) [nuclear envelope], narrow pore channel activity
Where:
  IP3 = 1D-myo-inositol 1,4,5-trisphosphate(6-)
  Nuclear Pore Complex (NPC) = complex of 32 Nup107-160 complex, 8 AAAS(1-546), 16 NUP210, 8 Ghost homologue of RANBP2, 8 Ghost homologue of NUP214, 16 NUP188, 16 nup42, 8 NUP98-4, 16 Ghost homologue of POM121, 32 NDC1, 32 Nup62 Complex, 32 NUP88, 32 NUP50, 16 SEH1L-2, 32 Nup93 complex, 8 NUP153, 48 RAE1, 16 tprb
  Nup107-160 complex = complex of SEH1L-1, NUP37, NUP107, NUP43, SEC13, NUP160, NUP85, NUP98-5, NUP133
  Nup62 Complex = complex of nup62l, Ghost homologue of NUP54, Ghost homologue of NUP58
  Nup93 complex = complex of NUP35, NUP155, Ghost homologue of NUP205, NUP93
PMID: 12027805, 12747803
Follows, from another pathway: PI(4,5)P2 is hydrolysed to I(1,4,5)P3 and DAG by cytosolic PLC[2] at the plasma membrane (in Synthesis of IP3 and IP4 in the cytosol); PI(4,5)P2 is hydrolysed to I(1,4,5)P3 and DAG by tethered PLC[1] at the plasma membrane (in Synthesis of IP3 and IP4 in the cytosol); PL(C)D4:3xCa2+ hydrolse PI(4,5)P2 to I(1,4,5)P3 and DAG at the ER membrane (in Synthesis of IP3 and IP4 in the cytosol); I(1,3,4,5)P4 is dephosphorylated to I(1,4,5)P3 by PTEN in the cytosol (in Synthesis of IP3 and IP4 in the cytosol)
Leads on, in another pathway, to: I(1,4,5)P3 is phosphorylated to I(1,3,4,5)P4 by IPMK in the nucleus (in Synthesis of IPs in the nucleus)

Step 2: I(1,3,4,5)P4 transports from the cytosol to the nucleus
Equation: I(1,3,4,5)P4 [cytosol] -> I(1,3,4,5)P4 [nucleoplasm]
Enzyme or catalyst: Nuclear Pore Complex (NPC) [nuclear envelope], narrow pore channel activity
Where:
  I(1,3,4,5)P4 = 1D-myo-inositol 1,3,4,5-tetrakisphosphate(8-)
PMID: 12027805, 12747803
Follows, from another pathway: I(1,3,4)P3 is phosphorylated to I(1,3,4,5)P4 by ITPK1 in the cytosol (in Synthesis of IP3 and IP4 in the cytosol)
Leads on, in another pathway, to: I(1,3,4,5)P4 is phosphorylated to I(1,3,4,5,6)P5 by IPMK in the nucleus (in Synthesis of IPs in the nucleus)

Step 3: I(1,3,4,6)P4 transports from the cytosol to the nucleus
Equation: I(1,3,4,6)P4 [cytosol] -> I(1,3,4,6)P4 [nucleoplasm]
Enzyme or catalyst: Nuclear Pore Complex (NPC) [nuclear envelope], narrow pore channel activity
Where:
  I(1,3,4,6)P4 = myo-inositol 1,3,4,6-tetrakisphosphate(8-)
PMID: 12027805, 11909533
Follows, from another pathway: I(1,3,4)P3 is phosphorylated to I(1,3,4,6)P4 by ITPK1 in the cytosol (in Synthesis of IP3 and IP4 in the cytosol); I(3,4,6)P3 is phosphorylated to I(1,3,4,6)P4 by ITPK1 in the cytosol (in Synthesis of IP3 and IP4 in the cytosol)
Leads on, in another pathway, to: I(1,3,4,6)P4 is phosphorylated to I(1,3,4,5,6)P5 by IPMK in the nucleus (in Synthesis of IPs in the nucleus)

Participating genes (23): aaas, ndc1, nup107, nup133, nup153, nup155, nup160, nup188, nup210, nup35, nup37, nup42, nup43, nup50, nup62l, nup85, nup88, nup93, nup98, rae1, sec13, seh1l, tprb